Galactose metabolism in Crenotalea thermophila DSM 14807
Subsystem of EMBL GEMs Crenotalea thermophila DSM 14807, a genome-scale metabolic model of Crenotalea thermophila DSM 14807. It holds 3 reactions and 1 gene.
The model file names no subsystems; reactions are grouped by the subsystem or pathway that their identifiers have in BiGG, VMH, KEGG or MetaCyc, so a group may be only a fragment of its pathway.

1. Galactose 1 phosphate uridylyltransferase, EC 2.7.7.64
   Alpha-D-Galactose 1-phosphate + H+ + UTP <-> Diphosphate + UDPgalactose  (cytosol)

2. Beta-glucuronidase (tryptophanyl)
   H2O + Tryptophanyl-beta-D-glucuronide -> D-Glucuronate + H+ + L-Tryptophan  (cytosol)
   Genes: WP_092456782.1

3. Glucuronosyltransferase (tryptophanyl)
   L-Tryptophan + UDP-D-glucuronate <-> UDP + Tryptophanyl-beta-D-glucuronide  (cytosol)